Phosphatidylinositol phosphate biosynthesis in Pelecanoides urinatrix

Class: Phospholipid metabolism. Proteins placed by automatic annotation (unreviewed entries).

Member: phosphatidylinositol-4,5-bisphosphate 3-kinase (EC 2.7.1.153); phosphatidylinositol 3-kinase (EC 2.7.1.137). Genes: Pik3cd (PELURI_R04596, A0A7L3C034)
  a 1,2-diacyl-sn-glycero-3-phospho-(1D-myo-inositol-4,5-bisphosphate) + ATP = a 1,2-diacyl-sn-glycero-3-phospho-(1D-myo-inositol-3,4,5-trisphosphate) + ADP + H(+) [RHEA:21292]
  a 1,2-diacyl-sn-glycero-3-phospho-(1D-myo-inositol) + ATP = a 1,2-diacyl-sn-glycero-3-phospho-(1D-myo-inositol-3-phosphate) + ADP + H(+) [RHEA:12709]
  1-octadecanoyl-2-(5Z,8Z,11Z,14Z)-eicosatetraenoyl-sn-glycero-3-phospho-1D-myo-inositol 4,5-bisphosphate + ATP = 1-octadecanoyl-2-(5Z,8Z,11Z,14Z-eicosatetraenoyl)-sn-glycero-3-phospho-(1D-myo-inositol 3,4,5-triphosphate) + ADP + H(+) [RHEA:43396]
Member: phosphatidylinositol-4,5-bisphosphate 3-kinase (EC 2.7.1.153); non-specific serine/threonine protein kinase (EC 2.7.11.1); phosphatidylinositol 3-kinase (EC 2.7.1.137); phosphatidylinositol-4-phosphate 3-kinase (EC 2.7.1.154). Genes: Pik3cg (PELURI_R04105, A0A7L3C3W3)
  a 1,2-diacyl-sn-glycero-3-phospho-(1D-myo-inositol-4,5-bisphosphate) + ATP = a 1,2-diacyl-sn-glycero-3-phospho-(1D-myo-inositol-3,4,5-trisphosphate) + ADP + H(+) [RHEA:21292]
  L-seryl-[protein] + ATP = O-phospho-L-seryl-[protein] + ADP + H(+) [RHEA:17989]
  a 1,2-diacyl-sn-glycero-3-phospho-(1D-myo-inositol) + ATP = a 1,2-diacyl-sn-glycero-3-phospho-(1D-myo-inositol-3-phosphate) + ADP + H(+) [RHEA:12709]
  a 1,2-diacyl-sn-glycero-3-phospho-(1D-myo-inositol 4-phosphate) + ATP = a 1,2-diacyl-sn-glycero-3-phospho-(1D-myo-inositol-3,4-bisphosphate) + ADP + H(+) [RHEA:18373]
